MapMan bin: RNA processing > pre-mRNA splicing > spliceosome-associated non-snRNP MOS4-associated complex (MAC) > core components
Species: Oryza sativa ssp. japonica
Database: MapMan bin assignment (PLAZA 5.0)
Identifier: 16.2.5.1
Parent bin: RNA processing > pre-mRNA splicing > spliceosome-associated non-snRNP MOS4-associated complex (MAC)
Child terms with annotated genes: RNA processing > pre-mRNA splicing > spliceosome-associated non-snRNP MOS4-associated complex (MAC) > core components > component CDC5/MAC1 (1); RNA processing > pre-mRNA splicing > spliceosome-associated non-snRNP MOS4-associated complex (MAC) > core components > component PRL1/MAC2 (1); RNA processing > pre-mRNA splicing > spliceosome-associated non-snRNP MOS4-associated complex (MAC) > core components > component MAC3 (1)

RNA processing > pre-mRNA splicing > spliceosome-associated non-snRNP MOS4-associated complex (MAC) > core components > component CDC5/MAC1 (1):
- LOC4335542 (cell division cycle 5-like protein)

RNA processing > pre-mRNA splicing > spliceosome-associated non-snRNP MOS4-associated complex (MAC) > core components > component PRL1/MAC2 (1):
LOC4332781

RNA processing > pre-mRNA splicing > spliceosome-associated non-snRNP MOS4-associated complex (MAC) > core components > component MAC3 (1):
- LOC4348844 (pre-mRNA-processing factor 19-like)
